L-tryptophan biosynthesis in Geodermatophilus saharensis

Class: Amino-acid biosynthesis. Proteins placed by automatic annotation (unreviewed entries).

Sub-pathway: L-tryptophan from chorismate
Step 1 of 5: anthranilate synthase (EC 4.1.3.27). Genes: trpE (SAMN04488107_3249, A0A239G1Z2)
  chorismate + L-glutamine = anthranilate + pyruvate + L-glutamate + H(+) [RHEA:21732]
Step 2 of 5: anthranilate phosphoribosyltransferase (EC 2.4.2.18). Genes: trpD (SAMN04488107_1217, A0A239BJD4)
  N-(5-phospho-beta-D-ribosyl)anthranilate + diphosphate = 5-phospho-alpha-D-ribose 1-diphosphate + anthranilate [RHEA:11768]
Step 4 of 5: indole-3-glycerol-phosphate synthase (EC 4.1.1.48). Genes: trpC (SAMN04488107_3247, A0A239G1V1)
  1-(2-carboxyphenylamino)-1-deoxy-D-ribulose 5-phosphate + H(+) = (1S,2R)-1-C-(indol-3-yl)glycerol 3-phosphate + CO2 + H2O [RHEA:23476]
Step 5 of 5: tryptophan synthase (EC 4.2.1.20). Genes: trpA (SAMN04488107_3245, A0A239G131), trpB (SAMN04488107_3246, A0A239G330)
  (1S,2R)-1-C-(indol-3-yl)glycerol 3-phosphate + L-serine = D-glyceraldehyde 3-phosphate + L-tryptophan + H2O [RHEA:10532]
